Pathway: Cornified envelope formation - Labeo rohita (rohu)
KEGG pathway lroh04382
Organism: Labeo rohita (rohu) (Eukaryotes > Animals > Fishes > Cypriniformes)
Derived from the reference map by orthology, which does not show that the pathway is active here.
Class: Organismal Systems > Development and regeneration

[Interactions and regulation (reference wiring, genes placed by orthology)]
Ultra-long-chain omega-hydroxy fatty acid binds the complex of krt8 group (krt8, krt5, krt4, si:dkey-222f2.1, zgc:158846) + zmp:0000001074/dsg2.1/127160464 [DSG2].

[Genes]
sptlc1 (127171729): serine palmitoyltransferase 1 [K00654; EC 2.3.1.50]
sptlc3 (127175071): serine palmitoyltransferase 3 [K00654; EC 2.3.1.50]
sptlc2a (127179425): serine palmitoyltransferase 2 [K00654; EC 2.3.1.50]
sptlc2b (127183023): serine palmitoyltransferase 2b [K00654; EC 2.3.1.50]
ugcg (127171929): ceramide glucosyltransferase [K00720; EC 2.4.1.80]
gba1 (127178443): glucosylceramidase [K01201; EC 3.2.1.45]
furinb (127156871): furin (paired basic amino acid cleaving enzyme) b [K01349; EC 3.4.21.75]
furina (127168464): furin (paired basic amino acid cleaving enzyme) a isoform X1 [K01349; EC 3.4.21.75]
si:dkeyp-50d11.2 (127152628): calpain-1 catalytic subunit isoform X1 [K01367; EC 3.4.22.52]
capn1b (127153352): calpain-1 catalytic subunit b [K01367; EC 3.4.22.52]
capn1 (127168278): calpain-1 catalytic subunit isoform X1 [K01367; EC 3.4.22.52]
capn1a (127175326): calpain 1, (mu/I) large subunit a [K01367; EC 3.4.22.52]
127179662: calpain-1 catalytic subunit-like [K01367; EC 3.4.22.52]
127179858: calpain-1 catalytic subunit-like [K01367; EC 3.4.22.52]
blmh (127177166): bleomycin hydrolase isoform X1 [K01372; EC 3.4.22.40]
padi2 (127166285): protein-arginine deiminase [K01481; EC 3.5.3.15]
hal (127156387): histidine ammonia-lyase [K01745; EC 4.3.1.3]
ppp2r1ba (127165263): protein phosphatase 2, regulatory subunit A, beta a [K03456]
ppp2r1bb (127176846): serine/threonine-protein phosphatase 2A 65 kDa regulatory subunit A beta isoform [K03456]
ppp2r2bb (127152606): serine/threonine-protein phosphatase 2A regulatory subunit B [K04354]
ppp2r2ca (127163880): serine/threonine-protein phosphatase 2A regulatory subunit B [K04354]
ppp2r2aa (127170124): serine/threonine-protein phosphatase 2A regulatory subunit B [K04354]
ppp2r2ab (127171667): serine/threonine-protein phosphatase 2A regulatory subunit B [K04354]
ppp2r2d (127174035): serine/threonine-protein phosphatase 2A regulatory subunit B [K04354]
ppp2r2cb (127175939): serine/threonine-protein phosphatase 2A regulatory subunit B [K04354]
ppp2r2ba (127176231): serine/threonine-protein phosphatase 2A regulatory subunit B [K04354]
ppp2cab (127152461): serine/threonine-protein phosphatase 2A catalytic subunit alpha isoform [K04382; EC 3.1.3.16]
ppp2cb (127171956): serine/threonine-protein phosphatase 2A catalytic subunit beta isoform [K04382; EC 3.1.3.16]
ppp2caa (127176377): protein phosphatase 2 catalytic subunit alpha a [K04382; EC 3.1.3.16]
kdsr (127182790): 3-dehydrosphinganine reductase [K04708; EC 1.1.1.102]
tgm1l1 (127181671): protein-glutamine gamma-glutamyltransferase K [K05619; EC 2.3.2.13]
abca12 (127170908): uncharacterized protein abca12 isoform X1 [K05646]
tjp1b (127157045): tight junction protein ZO-1 isoform X1 [K05701]
tjp1a (127168564): tight junction protein ZO-1 isoform X1 [K05701]
cldn2 (127151911): claudin-2 [K06087]
cldn30 (127152245): claudin-4 [K06087]
127152248: claudin-4-like [K06087]
127152823: claudin-3 isoform X1 [K06087]
127152825: claudin-4-like [K06087]
cldn29 (127152826): claudin 29 isoform X1 [K06087]
cldn28 (127152827): claudin-4 [K06087]
127153619: claudin-1 [K06087]
cldni (127156051): claudin i [K06087]
cldn11b (127156154): claudin-11b [K06087]
cldnk (127163021): claudin k [K06087]
cldng (127164656): claudin-like protein ZF-A9 [K06087]
cldn15b (127164699): claudin-15b [K06087]
cldn26 (127165831): putative claudin-24 [K06087]
cldn34a (127166422): claudin-34 [K06087]
cldn10a (127167008): claudin-10a [K06087]
cldn15a (127167718): claudin-15a [K06087]
cldn31 (127168031): claudin-9 [K06087]
cldn7a (127168585): claudin-7-A [K06087]
cldn5a (127170139): claudin 5a [K06087]
cldn10b (127170963): claudin-10 [K06087]
cldn5b (127172508): claudin-5b [K06087]
cldn7b (127172537): claudin-7-B [K06087]
cldn23.2 (127172613): claudin-23 [K06087]
127173131: claudin-34 [K06087]
cldn19 (127173195): claudin-19 isoform X1 [K06087]
127173372: putative claudin-24 [K06087]
cldn1 (127173794): claudin-1 [K06087]
127176718: claudin-3 [K06087]
cldnj (127176882): claudin j [K06087]
cldne (127176883): claudin e [K06087]
cldnf (127176886): claudin f [K06087]
127176887: claudin-4-like [K06087]
127177045: claudin-4-like [K06087]
cldn8.1 (127177048): claudin-8 [K06087]
127177052: claudin-8-like [K06087]
cldn15lb (127177086): claudin 15-like b isoform X1 [K06087]
127177444: claudin-9 [K06087]
cldn12 (127179011): claudin-12 [K06087]
127179978: claudin-20 [K06087]
cldn35 (127181499): claudin-4 [K06087]
cldn11a (127182966): claudin-11a [K06087]
127183035: claudin-20 [K06087]
oclnb (127164718): occludin [K06088]
si:ch73-61d6.3 (127169845): occludin [K06088]
oclna (127171503): occludin [K06088]
col4a6 (127168880): LOW QUALITY PROTEIN: collagen alpha-6(IV) chain [K06237]
col4a5 (127168881): collagen alpha-5(IV) chain [K06237]
col4a2 (127170610): collagen alpha-2(IV) chain isoform X1 [K06237]
col4a1 (127170611): collagen alpha-1(IV) chain [K06237]
col4a3 (127177168): collagen alpha-5(IV) chain isoform X1 [K06237]
col4a4 (127177169): collagen alpha-4(IV) chain [K06237]
lama5 (127154454): laminin subunit alpha-5 isoform X1 [K06240]
si:ch211-241e1.3 (127176443): laminin subunit alpha-3 [K06240]
lamb3 (127162518): laminin subunit beta-3 [K06244]
lamc2 (127177749): laminin subunit gamma-2 [K06246]
itga6b (127168635): integrin alpha-6b [K06485]
itga6a (127170731): integrin alpha-6 isoform X1 [K06485]
itga6l (127176579): LOW QUALITY PROTEIN: integrin alpha-6 [K06485]
itgb4 (127169510): integrin beta-4 isoform X1 [K06525]
127160464: desmoglein 2 [K07597]
zmp:0000001074 (127183135): desmoglein 2 [K07597]
dsg2.1 (127183425): desmoglein 2 [K07597]
col17a1a (127164866): collagen type XVII alpha [K07603]
col17a1b (127175718): collagen type XVII alpha [K07603]
krt97 (127153330): keratin 97 [K07604]
krt18a.1 (127154789): keratin, type I cytoskeletal 18 [K07604]
krt18a.2 (127154790): keratin, type I cytoskeletal 18 [K07604]
krt1-c5 (127164777): keratin, type 1, gene c5 [K07604]
krt18b (127167211): keratin, type I cytoskeletal 18b isoform X1 [K07604]
si:ch211-243g18.2 (127172499): keratin, type I cytoskeletal 18 [K07604]
127172652: keratin, type I cytoskeletal 13-like [K07604]
krt15 (127172653): keratin, type I cytoskeletal 15 [K07604]
krt99 (127172654): keratin 99 [K07604]
127172655: keratin, type I cytoskeletal 19-like [K07604]
127172657: keratin, type I cytoskeletal 19-like [K07604]
127172659: keratin, type I cytoskeletal 15-like [K07604]
127172660: keratin, type I cytoskeletal 13-like [K07604]
krt98 (127172661): keratin 98 [K07604]
krt95 (127173374): keratin 95 [K07604]
127173474: keratin, type I cytoskeletal 19-like [K07604]
127173476: keratin, type I cytoskeletal 19 [K07604]
krt1-19d (127181306): keratin, type I cytoskeletal 13 [K07604]
krt91 (127181502): LOW QUALITY PROTEIN: keratin 91 [K07604]
127181504: keratin, type I cytoskeletal 13-like [K07604]
127181505: keratin, type I cytoskeletal 13-like [K07604]
127181506: keratin, type I cytoskeletal 13-like [K07604]
si:dkey-222f2.1 (127153279): keratin, type II cytoskeletal 8 [K07605]
krt8 (127154762): keratin, type II cytoskeletal 8 [K07605]
krt5 (127154858): keratin, type II cytoskeletal 5 [K07605]
krt4 (127166555): keratin, type II cytoskeletal 4 isoform X1 [K07605]
zgc:158846 (127166556): keratin, type II cytoskeletal 8 [K07605]
st14b (127152942): ST14 transmembrane serine protease matriptase b [K08670; EC 3.4.21.109]
st14 (127176998): LOW QUALITY PROTEIN: suppressor of tumorigenicity 14 protein homolog [K08670; EC 3.4.21.109]
st14a (127181043): ST14 transmembrane serine protease matriptase a [K08670; EC 3.4.21.109]
pcsk6 (127168434): proprotein convertase subtilisin/kexin type 6 isoform X1 [K08672; EC 3.4.21.-]
ephx2 (127179837): bifunctional epoxide hydrolase 2 [K08726; EC 3.3.2.10, 3.1.3.76]
slc27a1b (127155039): long-chain fatty acid transport protein 1b [K08745; EC 6.2.1.-]
slc27a1a (127163211): long-chain fatty acid transport protein 1a [K08745; EC 6.2.1.-]
slc27a4 (127171927): long-chain fatty acid transport protein 4 [K08745; EC 6.2.1.-]
jupa (127172646): junction plakoglobin a [K10056]
jupb (127181755): junction plakoglobin isoform X1 [K10056]
elovl1a (127172738): elongation of very long chain fatty acids protein 1a [K10247; EC 2.3.1.199]
elovl1b (127172855): elongation of very long chain fatty acids protein 1b [K10247; EC 2.3.1.199]
elovl4b (127154987): elongation of very long chain fatty acids protein 4b [K10249; EC 2.3.1.199]
elovl8b (127169539): ELOVL fatty acid elongase 8b [K10249; EC 2.3.1.199]
elovl8a (127176865): ELOVL fatty acid elongase 8a isoform X1 [K10249; EC 2.3.1.199]
elovl4a (127178872): elongation of very long chain fatty acids protein 4a [K10249; EC 2.3.1.199]
dspa (127177511): desmoplakin-A isoform X1 [K10381]
wu:fi04e12 (127182870): desmoplakin-B isoform X1 [K10381]
dst (127175117): LOW QUALITY PROTEIN: dystonin [K10382]
evplb (127163370): envoplakin [K10383]
ppl (127163008): LOW QUALITY PROTEIN: periplakin [K10386]
pkp1a (127155133): plakophilin-1 [K10387]
pkp1b (127167274): plakophilin-1 [K10387]
pleca (127182081): LOW QUALITY PROTEIN: plectin a [K10388]
ppp2r3b (127170946): serine/threonine-protein phosphatase 2A regulatory subunit B'' [K11583]
ppp2r3a (127177721): serine/threonine-protein phosphatase 2A regulatory subunit B'' [K11583]
ppp2r3c (127179513): serine/threonine-protein phosphatase 2A regulatory subunit B'' [K11583]
ppp2r5b (127168413): serine/threonine-protein phosphatase 2A 56 kDa regulatory subunit beta isoform [K11584]
ppp2r5d (127175010): serine/threonine-protein phosphatase 2A 56 kDa regulatory subunit delta isoform [K11584]
ppp2r5eb (127175244): protein phosphatase 2, regulatory subunit B', epsilon isoform X1 [K11584]
ppp2r5ca (127179835): serine/threonine-protein phosphatase 2A 56 kDa regulatory subunit gamma isoform isoform X1 [K11584]
ppp2r5cb (127182992): protein phosphatase 2, regulatory subunit B', gamma b isoform X1 [K11584]
ppp2r5ea (127183176): protein phosphatase 2, regulatory subunit B', epsilon [K11584]
ppp2r5a (127183378): serine/threonine-protein phosphatase 2A 56 kDa regulatory subunit alpha isoform [K11584]
pkp2 (127164478): plakophilin 2 [K12642]
abhd5a (127178764): 1-acylglycerol-3-phosphate O-acyltransferase ABHD5 isoform X1 [K13699; EC 2.3.1.51]
abhd5b (127181444): 1-acylglycerol-3-phosphate O-acyltransferase ABHD5 [K13699; EC 2.3.1.51]
col7a1 (127167111): collagen type VII alpha [K16628]
gba2 (127168622): non-lysosomal glucosylceramidase [K17108; EC 3.2.1.45]
s100a10b (127178414): protein S100-A10b [K17274]
s100a10a (127181704): protein S100-A10a [K17274]
si:dkey-17e16.9 (127152701): hydroperoxy icosatetraenoate dehydratase/isomerase [K18684; EC 4.2.1.152, 5.4.4.7]
s100a1 (127177969): protein S100-A1 [K23758]
s100s (127181389): protein S100-A1 [K23758]
icn2 (127178415): protein S100-A4 [K23761]
127178416: protein S100-A4 [K23761]
s100a11 (127181679): protein S100-A11/13 [K23765]
si:ch211-105c13.3 (127177965): protein S100-A16 [K23768]
s100u (127182079): protein S100-A16 [K23768]
cers3a (127167976): very-long-chain ceramide synthase / ultra-long-chain ceramide synthase [K24622; EC 2.3.1.297, 2.3.1.298]
cers3b (127180680): very-long-chain ceramide synthase / ultra-long-chain ceramide synthase [K24622; EC 2.3.1.297, 2.3.1.298]
kazna (127169803): kazrin [K28344]
kaznb (127172948): kazrin [K28344]
pkp3a (127156914): plakophilin 3 [K28841]
pkp3b (127168292): plakophilin 3 [K28841]
